A KEGG organism pathway
Organism: Colwellia psychrerythraea (Prokaryotes > Bacteria > other Gammaproteobacteria > Colwellia)
Genes are placed on KEGG's reference pathway by orthology. The organism may not use every step.

Reaction sequence 1 (genes listed for only part of it):
(1) UDP-N-acetyl-alpha-D-glucosamine => UDP-3-O-(3-hydroxytetradecanoyl)-N-acetylglucosamine. (3R)-3-Hydroxytetradecanoyl-[acyl-carrier protein] + UDP-N-acetyl-alpha-D-glucosamine <=> Acyl-carrier protein + UDP-3-O-(3-hydroxytetradecanoyl)-N-acetylglucosamine (R04567, EC 2.3.1.129). Catalysed by UDP-N-acetylglucosamine acyltransferase: lpxA (CPS_1565).
(2) UDP-3-O-(3-hydroxytetradecanoyl)-N-acetylglucosamine => UDP-3-O-(3-hydroxytetradecanoyl)-D-glucosamine. UDP-3-O-(3-hydroxytetradecanoyl)-N-acetylglucosamine + H2O <=> UDP-3-O-(3-hydroxytetradecanoyl)-D-glucosamine + Acetate (R04587, EC 3.5.1.108). Catalysed by UDP-3-O-[3-hydroxymyristoyl] N-acetylglucosamine deacetylase: lpxC (CPS_4457).
(3) UDP-3-O-(3-hydroxytetradecanoyl)-D-glucosamine => UDP-2,3-bis(3-hydroxytetradecanoyl)glucosamine. UDP-3-O-(3-hydroxytetradecanoyl)-D-glucosamine + (3R)-3-Hydroxytetradecanoyl-[acyl-carrier protein] <=> UDP-2,3-bis(3-hydroxytetradecanoyl)glucosamine + Acyl-carrier protein (R04550, EC 2.3.1.191). Catalysed by UDP-3-O-[3-hydroxymyristoyl] glucosamine N-acyltransferase: lpxD (CPS_1563).
(4) UDP-2,3-bis(3-hydroxytetradecanoyl)glucosamine => Lipid X. UDP-2,3-bis(3-hydroxytetradecanoyl)glucosamine + H2O <=> UMP + Lipid X (R04549, EC 3.6.1.54). Catalysed by UDP-2,3-diacylglucosamine hydrolase: lpxH (CPS_3794).
(5) UDP-2,3-bis(3-hydroxytetradecanoyl)glucosamine + Lipid X => Lipid A disaccharide. UDP-2,3-bis(3-hydroxytetradecanoyl)glucosamine + Lipid X <=> UDP + Lipid A disaccharide (R04606, EC 2.4.1.182). Catalysed by lipid-A-disaccharide synthase: lpxB (CPS_1568).
(6) Lipid A disaccharide => 2,3,2'3'-Tetrakis(3-hydroxytetradecanoyl)-D-glucosaminyl-1,6-beta-D-glucosamine 1,4'-bisphosphate. ATP + Lipid A disaccharide <=> ADP + 2,3,2'3'-Tetrakis(3-hydroxytetradecanoyl)-D-glucosaminyl-1,6-beta-D-glucosamine 1,4'-bisphosphate (R04657, EC 2.7.1.130). Catalysed by tetraacyldisaccharide 4'-kinase: lpxK (CPS_2126).
(7) 2,3,2'3'-Tetrakis(3-hydroxytetradecanoyl)-D-glucosaminyl-1,6-beta-D-glucosamine 1,4'-bisphosphate => 3-Deoxy-D-manno-octulosonyl-lipid IV(A). 2,3,2'3'-Tetrakis(3-hydroxytetradecanoyl)-D-glucosaminyl-1,6-beta-D-glucosamine 1,4'-bisphosphate + CMP-3-deoxy-D-manno-octulosonate <=> 3-Deoxy-D-manno-octulosonyl-lipid IV(A) + CMP (R04658, EC 2.4.99.12). Catalysed by 3-deoxy-D-manno-octulosonic-acid transferase: kdtA (CPS_0118).
(8) 3-Deoxy-D-manno-octulosonyl-lipid IV(A) => KDO2-lipid IVA. 3-Deoxy-D-manno-octulosonyl-lipid IV(A) + CMP-3-deoxy-D-manno-octulosonate <=> KDO2-lipid IVA + CMP (R05074, EC 2.4.99.13). Catalysed by 3-deoxy-D-manno-octulosonic-acid transferase: kdtA.
(9) KDO2-lipid IVA => Lauroyl-KDO2-lipid IV(A). Dodecanoyl-[acyl-carrier protein] + KDO2-lipid IVA <=> Lauroyl-KDO2-lipid IV(A) + Acyl-carrier protein (R05146, EC 2.3.1.241). Catalysed by Kdo2-lipid IVA lauroyltransferase/acyltransferase: lpxL (CPS_4183).
(10) Lauroyl-KDO2-lipid IV(A) => KDO2-lipid A. Reaction R05075. No gene is listed for this step.

Further reactions:
  1-Dephospho-KDO2-lipid A => 1-PEtN-KDO2-lipid A. Phosphatidylethanolamine + 1-Dephospho-KDO2-lipid A <=> Diacylglycerol + 1-PEtN-KDO2-lipid A (R12202, EC 2.7.8.43). Catalysed by lipid A ethanolaminephosphotransferase: CPS_2717.
  4'-Dephosphorylated 1-PEtN-KDO-lipid A => H. pylori KDO-lipid A. 4'-Dephosphorylated 1-PEtN-KDO-lipid A + H2O <=> H. pylori KDO-lipid A + (R)-3-(Tetradecanoyloxy)hexadecanoic acid (R12204, EC 3.1.1.-). Catalysed by lipid A 3-O-deacylase: CPS_0832, CPS_1463.
  3-Deoxy-D-manno-octulosonyl-lipid IV(A) => 4-O-Phospho-alpha-Kdo-(2->6)-lipid IVA. 3-Deoxy-D-manno-octulosonyl-lipid IV(A) + ATP <=> 4-O-Phospho-alpha-Kdo-(2->6)-lipid IVA + ADP (R09767, EC 2.7.1.166). Catalysed by 3-deoxy-D-manno-octulosonic acid kinase: kdkA (CPS_0117).
  KDO2-lipid A => KDO2-lipid A 1-(2-aminoethyl diphosphate). Phosphatidylethanolamine + KDO2-lipid A <=> Diacylglycerol + KDO2-lipid A 1-(2-aminoethyl diphosphate) (R11555, EC 2.7.8.43). Catalysed by lipid A ethanolaminephosphotransferase: CPS_2717.
  KDO2-lipid A 1-(2-aminoethyl diphosphate) => KDO2-lipid A 1,4'-bis(2-aminoethyl diphosphate). Phosphatidylethanolamine + KDO2-lipid A 1-(2-aminoethyl diphosphate) <=> Diacylglycerol + KDO2-lipid A 1,4'-bis(2-aminoethyl diphosphate) (R11557, EC 2.7.8.43). Catalysed by lipid A ethanolaminephosphotransferase: CPS_2717.
  KDO2-lipid A => 3'-O-Deacylated KDO2-lipid A. KDO2-lipid A + H2O <=> 3'-O-Deacylated KDO2-lipid A + (R)-3-(Tetradecanoyloxy)tetradecanoic acid (R12196, EC 3.1.1.-). Catalysed by lipid A 3-O-deacylase: CPS_0832, CPS_1463.
  Octadecanoyl-[acyl-carrier protein] + H. pylori KDO2-lipid IVA <=> Stearoyl-KDO2-lipid IVA + Acyl-carrier protein (R12193, EC 2.3.1.-). Catalysed by Kdo2-lipid IVA lauroyltransferase/acyltransferase: lpxL.
  3-Deoxy-D-manno-octulosonyl-lipid IV(A) + CMP-3-deoxy-D-manno-octulosonate <=> Di[3-deoxy-D-manno-octulosonyl]-lipid IV(A) + CMP (R06285, EC 2.4.99.13). Catalysed by 3-deoxy-D-manno-octulosonic-acid transferase: kdtA.

Compounds on the reference map, across all species:
UDP-N-acetyl-alpha-D-glucosamine; Acyl-carrier protein; 3-Deoxy-D-manno-octulosonate; Octadecanoyl-[acyl-carrier protein]; CMP-3-deoxy-D-manno-octulosonate; UDP-2,3-bis(3-hydroxytetradecanoyl)glucosamine; UDP-3-O-(3-hydroxytetradecanoyl)-N-acetylglucosamine; Lipid X; 2,3,2'3'-Tetrakis(3-hydroxytetradecanoyl)-D-glucosaminyl-1,6-beta-D-glucosamine 1,4'-bisphosphate; Lipid A disaccharide; Dodecanoyl-[acyl-carrier protein]; Tetradecanoyl-[acp]; UDP-3-O-(3-hydroxytetradecanoyl)-D-glucosamine; 3-Deoxy-D-manno-octulosonyl-lipid IV(A); KDO2-lipid IVA; KDO2-lipid A; Lauroyl-KDO2-lipid IV(A); ADP-L-glycero-beta-D-manno-heptose; Undecaprenyl phosphate alpha-L-Ara4N; 4-O-Phospho-alpha-Kdo-(2->6)-lipid IVA; Lipid IIA; alpha-Kdo-(2->4)-alpha-Kdo-(2->6)-[4-P-L-Ara4N]-lipid A; (9Z)-Hexadec-9-enoyl-KDO2-lipid IV(A); KDO2-lipid A 1-diphosphate; PEtN-KDO2-lipid A; KDO2-lipid A 1-(2-aminoethyl diphosphate); KDO2-lipid A 1,4'-bis(2-aminoethyl diphosphate); Lipid IVB; Deacyl-lipid IVB; Deacyl-lipid IVA; H. pylori KDO2-lipid A; Palmitoleoyl-myristoyl-KDO2-lipid A; 3'-O-Deacylated KDO2-lipid A; C16-KDO2-lipid A; 1-Dephospho-KDO2-lipid A; 1-PEtN-KDO2-lipid A; 1-PEtN-KDO-lipid A; 4'-Dephosphorylated 1-PEtN-KDO-lipid A; H. pylori KDO-lipid A; Stearoyl-KDO2-lipid IVA; Lipid IIB; (S)-2-Hydroxymyristate-modified lipid A; H. pylori KDO2-lipid IVA

Name of this pathway: Lipopolysaccharide biosynthesis - Colwellia psychrerythraea
KEGG pathway cps00540
Class: Metabolism > Glycan biosynthesis and metabolism

Lipopolysaccharide (LPS) is the major component of the outer membrane of Gram-negative bacteria consisting of three domains: a hydrophobic anchor called lipid A, a non-repeating core oligosaccharide (OS) and a repetitive glycan polymer called O-antigen or O-polysaccharide (O-PS). The enzymes for the biosynthesis of lipid A are well conserved among Gram-negative bacterial species. The core OS connecting lipid A with O-antigen is divided into inner and outer parts. Five core types, K-12 and R1-R4, are identified in Escherichia coli, with the common inner part composed of Kdo (ketodeoxyoctulosonic acid) and Hep (heptose) residues and the outer part made of various sugar residues. O-antigen is the most variable part used for serotyping of pathogenic Escherichia coli, where about 170 types are known. All three domains are involved in toxicity, pathogenicity, antimicrobial resistance and other activities.

Related pathways:
  Amino sugar and nucleotide sugar metabolism; Biosynthesis of various nucleotide sugars
